L-tyrosine degradation I

Organism: Zea mays B97
Source: MaizeGDB_E2P2_B97 E2P2 pathway table (computationally predicted pathway/genome database)

Steps:
1. L-tyrosine + 2-oxoglutarate <=> 3-(4-hydroxyphenyl)pyruvate + L-glutamate (EC 2.6.1.1, 2.6.1.57, 2.6.1.5, 2.6.1.27; TYROSINE-AMINOTRANSFERASE-RXN)
   enzyme: aspartate transaminase, encoded by Zm00018ab126060, Zm00018ab126710, Zm00018ab141830, Zm00018ab295560, Zm00018ab297050, Zm00018ab352770, Zm00018ab353080
2. 3-(4-hydroxyphenyl)pyruvate + dioxygen => CO2 + homogentisate (EC 1.13.11.27; 4-HYDROXYPHENYLPYRUVATE-DIOXYGENASE-RXN)
   enzyme: 4-hydroxyphenylpyruvate dioxygenase, encoded by Zm00018ab242030, Zm00018ab319170
3. dioxygen + homogentisate => H+ + 4-maleyl-acetoacetate (EC 1.13.11.5; HOMOGENTISATE-12-DIOXYGENASE-RXN)
   enzyme: homogentisate 1,2-dioxygenase, encoded by Zm00018ab397550
4. 4-maleyl-acetoacetate => 4-fumaryl-acetoacetate (EC 5.2.1.2; MALEYLACETOACETATE-ISOMERASE-RXN)
   enzyme: maleylacetoacetate isomerase, encoded by Zm00018ab254110
5. 4-fumaryl-acetoacetate + H2O => fumarate + acetoacetate + H+ (EC 3.7.1.2; FUMARYLACETOACETASE-RXN)
   enzyme: fumarylacetoacetase, encoded by Zm00018ab214030, Zm00018ab245770

Genes (13): Zm00018ab126060, Zm00018ab126710, Zm00018ab141830, Zm00018ab295560, Zm00018ab297050, Zm00018ab352770, Zm00018ab353080, Zm00018ab242030, Zm00018ab319170, Zm00018ab397550, Zm00018ab254110, Zm00018ab214030, Zm00018ab245770

Identifier: TYRFUMCAT-PWY
Synonyms: tyrosine fumarate catabolism
Pathway class: L-tyrosine Degradation
Evidence in the reference record: computational

Summary (from the reference record of this pathway):
This pathway of L-tyrosine degradation has been characterized in mammals, some bacteria, and the fungi Aspergillus nidulans and Aspergillus fumigatus [PMID 9734339, 7568087, 15262943, 19028908] and reviewed in [PMID 15581571] and [PMID 11567547]. L-Phenylalanine degradation shares this pathway after its initial hydroxylation to L-tyrosine (see MetaCyc pathway L-phenylalanine degradation I (aerobic)). Aspergillus nidulans also degrades phenylacetate via 2-hydroxyphenylacetate to homogentisate using this pathway [PMID 7673153]. The pathway ends in intermediates of central metabolism, as indicated by the pathway links. Deficiencies of enzymes in this pathway have been associated with several human genetic disorders (as indicated in the comments for the individual enzymes in this pathway). Homogentisate is a central intermediate. In addition to being further catabolized, it can also be a biosynthetic precursor for melanins (in [PMID 8071207]), and is used by higher plants in the biosynthesis of plastoquinone and tocopherols (in [PMID 15157070] and reviewed in [PMID 15581571]) (see MetaCyc pathways plastoquinol-9 biosynthesis I and vitamin E biosynthesis (tocopherols)).

This pathway does not occur in Escherichia coli and Salmonella, which cannot utilize L-tyrosine as a carbon and energy source (McFall, E. and Newman E. G. in [Neidhardt87]). The pathway is also lacking in the yeast Saccharomyces cerevisiae which uses a limited number of carbon sources for growth, but can use most amino acids as sole nitrogen source (in [PMID 15933030]) (see MetaCyc pathways L-phenylalanine degradation II (anaerobic) and L-phenylalanine degradation III).

A variation of this pathway has been reported in some Gram positive bacteria that can degrade L-tyrosine via 2,5-dihydroxyphenylacetate (homoprotocatechuate), rather than homogentisate, to pyruvate and succinate [PMID 931949, 20216]. Another variation has been shown in the gram positive bacterium Nocardia sp. 239 which can degrade L-tyrosine to homogentisate via p-hydroxyphenylpyruvate, p-hydroxyphenylacetaldehyde, and p-hydroxyphenylacetate. D- and L-phenylalanine were similarly degraded by this organism via the corresponding non-hydroxylated compounds [deBoer88a]. There is also evidence that the yeast Yarrowia lipolytica can degrade tyrosine to homogentisate through these intermediates [PMID 11472920]. Among the archaea, however, there is little information regarding aromatic amino acid degradation, even in the well studied hyperthermophile Pyrococcus furiosus (in [PMID 15803651]), although a preliminary pathway has been proposed [PMID 8206994].
